Organism: Aegilops tauschii

Inferred computationally, by protein orthology, from the curated rice pathway; names of forms and residue numbers follow that pathway's proteins.

Steps (the source gives no order):

1. PIN LIKES mediated auxin transport from endoplasmic reticulum to cytosol
Equation: IAA [endoplasmic reticulum lumen] → IAA [cytosol]
Catalyst: PILS homolog auxin transporter [endoplasmic reticulum membrane], auxin transmembrane transporter activity
Where:
  IAA = indole-3-acetic acid
  PILS homolog auxin transporter = any of LOC109773715, AET3Gv21227200, AET3Gv20772300, LOC109772288

2. IAA transport from vacuolar lumen to cytoplasm: WAT1 mediated
Equation: IAA [plant-type vacuole lumen] → IAA [cytosol]
Catalyst: LOC109738497 [plant-type vacuole membrane], auxin transmembrane transporter activity

Genes (5): AET3Gv20772300, AET3Gv21227200, LOC109738497, LOC109772288, LOC109773715

Name of the pathway: Intracellular auxin transport
Plant Reactome R-ATA-8868949; GO: obsolete auxin homeostasis (GO:0010252)

Parent pathway: Auxin transport